Organism: Methyloceanibacter methanicus. Proteins placed by automatic annotation (unreviewed entries).

Sub-pathway: NAD(+) from deamido-NAD(+) (L-Gln route)
Step 1 of 1: NAD(+) synthase (glutamine-hydrolyzing) (EC 6.3.5.1). Genes: nadE (AUC68_08635, A0A1E3VY62)
  deamido-NAD(+) + L-glutamine + ATP + H2O = L-glutamate + AMP + diphosphate + NAD(+) + H(+) [RHEA:24384]

Sub-pathway: quinolinate from iminoaspartate
Step 1 of 1: quinolinate synthase (EC 2.5.1.72). Genes: nadA (AUC68_14160, A0A1E3W4S7)
  iminosuccinate + dihydroxyacetone phosphate = quinolinate + phosphate + 2 H2O + H(+) [RHEA:25888]

Sub-pathway: nicotinate D-ribonucleotide from quinolinate
Step 1 of 1: nicotinate-nucleotide diphosphorylase (carboxylating) (EC 2.4.2.19). Genes: AUC68_14170 (A0A1E3W4J9)
  nicotinate beta-D-ribonucleotide + CO2 + diphosphate = quinolinate + 5-phospho-alpha-D-ribose 1-diphosphate + 2 H(+) [RHEA:12733]

Pathway: NAD(+) biosynthesis (cofactor biosynthesis) in Methyloceanibacter methanicus.
